Abi3
Organism: Rattus norvegicus (translated from human by orthology)
Evidence: text mining, prediction, high-throughput screens or automatic expansion of pathway diagrams; not curated as such by hand
Identifier: F7FKP3

Text-mined or predicted regulation:
A6K0P9 induces transcription of Abi3 [ExTRI; PMID 12662310]
Nfyb induces transcription of Abi3 [ExTRI; PMID 23550615]
Transcription factors without a cited paper, each regulates transcription of Abi3: A0A8I5ZMQ8 [PAZAR, DoRothEA confidence D]; Ebf1 [ENCODE-proximal]; Ets1, Spi1 [ARACNe-GTEx, PAZAR, DoRothEA confidence D]